Pathway: Pyruvate metabolism - Virgibacillus dokdonensis
KEGG pathway vpn00620
Organism: Virgibacillus dokdonensis (Prokaryotes > Bacteria > Bacilli > Virgibacillus)
Projected from a reference pathway through KEGG orthologs, so not all of it need apply to this organism.
Class: Metabolism > Carbohydrate metabolism

## Pyruvate oxidation, pyruvate => acetyl-CoA (module M00307, complete in this genome)
1. Pyruvate + Thiamin diphosphate => 2-(alpha-Hydroxyethyl)thiamine diphosphate. Pyruvate + Thiamin diphosphate <=> 2-(alpha-Hydroxyethyl)thiamine diphosphate + CO2 (R00014, EC 1.2.4.1). Catalysed by pyruvate dehydrogenase E1 component subunit alpha: pdhA_1 (A21D_01213), pdhA_2 (A21D_03794); pyruvate dehydrogenase E1 component subunit beta: pdhB_1 (A21D_01212), pdhB_2 (A21D_03793).
2. 2-(alpha-Hydroxyethyl)thiamine diphosphate + Enzyme N6-(lipoyl)lysine <=> [Dihydrolipoyllysine-residue acetyltransferase] S-acetyldihydrolipoyllysine + Thiamin diphosphate (R03270, EC 1.2.4.1). Catalysed by pyruvate dehydrogenase E1 component subunit alpha: pdhA_1, pdhA_2; pyruvate dehydrogenase E1 component subunit beta: pdhB_1, pdhB_2.
3. [Dihydrolipoyllysine-residue acetyltransferase] S-acetyldihydrolipoyllysine <=> Acetyl-CoA + Enzyme N6-(dihydrolipoyl)lysine. Acetyl-CoA + Enzyme N6-(dihydrolipoyl)lysine <=> CoA + [Dihydrolipoyllysine-residue acetyltransferase] S-acetyldihydrolipoyllysine (R02569, EC 2.3.1.12). Catalysed by pyruvate dehydrogenase E2 component (dihydrolipoyllysine-residue acetyltransferase): pdhC_1 (A21D_01211), pdhC_3 (A21D_03792), pdhC_4 (A21D_03971).
* Alternative to steps 1-3: Pyruvate => Acetyl-CoA. Pyruvate + CoA + NAD+ <=> Acetyl-CoA + CO2 + NADH + H+ (R00209, EC 1.2.1.104). Catalysed by pyruvate dehydrogenase E1 component subunit alpha: pdhA_1, pdhA_2; pyruvate dehydrogenase E1 component subunit beta: pdhB_1, pdhB_2; dihydrolipoyl dehydrogenase: pdhD_1 (A21D_01210), pdhD_2 (A21D_03290), pdhD_3 (A21D_03791); pyruvate dehydrogenase E2 component (dihydrolipoyllysine-residue acetyltransferase): pdhC_1, pdhC_3, pdhC_4.
4. Enzyme N6-(dihydrolipoyl)lysine <=> Enzyme N6-(lipoyl)lysine. Enzyme N6-(dihydrolipoyl)lysine + NAD+ <=> Enzyme N6-(lipoyl)lysine + NADH + H+ (R07618, EC 1.8.1.4). Catalysed by dihydrolipoyl dehydrogenase: pdhD_1, pdhD_2, pdhD_3.

## Phosphate acetyltransferase-acetate kinase pathway, acetyl-CoA => acetate (module M00579, complete in this genome)
1. Acetyl-CoA <=> Acetyl phosphate. Acetyl-CoA + Orthophosphate <=> CoA + Acetyl phosphate (R00230, EC 2.3.1.8). Catalysed by phosphate acetyltransferase: pta_1 (A21D_00985).
2. Acetyl phosphate <=> Acetate. ATP + Acetate <=> ADP + Acetyl phosphate (R00315, EC 2.7.2.1). Catalysed by acetate kinase: ackA (A21D_02945).

## Further reactions
* Oxaloacetate <=> (S)-Malate. (S)-Malate + NAD+ <=> Oxaloacetate + NADH + H+ (R00342, EC 1.1.1.37). Catalysed by malate dehydrogenase: mdh_2 (A21D_02971).
* Phosphoenolpyruvate => Pyruvate. ATP + Pyruvate <=> ADP + Phosphoenolpyruvate (R00200, EC 2.7.1.40). Catalysed by pyruvate kinase: pyk (A21D_02966).
* Acetyl phosphate => Acetate. Acetyl phosphate + H2O <=> Acetate + Orthophosphate (R00317, EC 3.6.1.7). Catalysed by acylphosphatase: acyP (A21D_03437).
* Acetyl-CoA + Formate <=> Pyruvate. Acetyl-CoA + Formate <=> CoA + Pyruvate (R00212, EC 2.3.1.54). Catalysed by formate C-acetyltransferase: pflB (A21D_00970).
* Acetate <=> Acetyl adenylate. ATP + Acetate <=> Diphosphate + Acetyl adenylate (R00316, EC 6.2.1.1). Catalysed by acetyl-CoA synthetase: acsA_2 (A21D_01418), acsA_3 (A21D_02366).
* Acetyl adenylate <=> Acetyl-CoA. Acetyl adenylate + CoA <=> AMP + Acetyl-CoA (R00236, EC 6.2.1.1). Catalysed by acetyl-CoA synthetase: acsA_2, acsA_3.
* Acetyl-CoA => Acetoacetyl-CoA. 2 Acetyl-CoA <=> CoA + Acetoacetyl-CoA (R00238, EC 2.3.1.9). Catalysed by acetyl-CoA C-acetyltransferase: thlA_1 (A21D_00476), mmgA (A21D_00968), thlA_2 (A21D_01878).
* Acetyl-CoA => (S)-Malate. (S)-Malate + CoA <=> Acetyl-CoA + H2O + Glyoxylate (R00472, EC 2.3.3.9). Catalysed by malate synthase: glcB_1 (A21D_02283).
* (S)-Malate <=> Pyruvate. (S)-Malate + NAD+ <=> Pyruvate + CO2 + NADH + H+ (R00214, EC 1.1.1.38). Catalysed by malate dehydrogenase (oxaloacetate-decarboxylating): A21D_02961.
* Pyruvate => Oxaloacetate. ATP + Pyruvate + HCO3- <=> ADP + Orthophosphate + Oxaloacetate (R00344, EC 6.4.1.1). Catalysed by pyruvate carboxylase: cfiB_2 (A21D_03773).
* Acetate <=> Acetyl-CoA. Succinyl-CoA + Acetate <=> Acetyl-CoA + Succinate (R10343, EC 2.8.3.18). Catalysed by succinyl-CoA:acetate CoA-transferase: cat1 (A21D_01773).
* Acetyl-CoA => Malonyl-CoA. ATP + Acetyl-CoA + HCO3- <=> ADP + Orthophosphate + Malonyl-CoA (R00742, EC 6.4.1.2). Catalysed by acetyl-CoA carboxylase, biotin carboxylase subunit: cfiB_1 (A21D_03271), accC (A21D_03459); acetyl-CoA carboxylase carboxyl transferase subunit alpha: accA (A21D_02964); acetyl-CoA carboxylase carboxyl transferase subunit beta: accD (A21D_02963); acetyl-CoA carboxylase biotin carboxyl carrier protein: accB (A21D_03270), yngHB (A21D_03458).
* Acetyl-CoA <=> Acetate. Acetyl-CoA + Propanoate <=> Acetate + Propanoyl-CoA (R00928, EC 2.8.3.1). Catalysed by propionate CoA-transferase: ydiF (A21D_01879).
* Acetyl-CoA => alpha-Isopropylmalate. alpha-Isopropylmalate + CoA <=> Acetyl-CoA + 3-Methyl-2-oxobutanoic acid + H2O (R01213, EC 2.3.3.13). Catalysed by 2-isopropylmalate synthase: leuA (A21D_00296).
* (R)-Lactate => Pyruvate. (R)-Lactate + 2 Ferricytochrome c <=> Pyruvate + 2 Ferrocytochrome c + 2 H+ (R00197, EC 1.1.2.4). Catalysed by D-lactate dehydrogenase (cytochrome): A21D_00493.
* Oxaloacetate <=> Phosphoenolpyruvate. ATP + Oxaloacetate <=> ADP + Phosphoenolpyruvate + CO2 (R00341, EC 4.1.1.49). Catalysed by phosphoenolpyruvate carboxykinase (ATP): pckA (A21D_02884).
* Phosphoenolpyruvate => Pyruvate. Nucleoside triphosphate + Pyruvate <=> NDP + Phosphoenolpyruvate (R02320, EC 2.7.1.40). Catalysed by pyruvate kinase: pyk.
* (S)-Malate <=> Fumarate. (S)-Malate <=> Fumarate + H2O (R01082, EC 4.2.1.2). Catalysed by fumarate hydratase, class II: fumC (A21D_02651).
* (S)-Lactate <=> Pyruvate. (S)-Lactate + NAD+ <=> Pyruvate + NADH + H+ (R00703, EC 1.1.1.27). Catalysed by L-lactate dehydrogenase: ldhP (A21D_00979), ldhB (A21D_02804).
* Acetaldehyde <=> Acetyl-CoA. Acetaldehyde + CoA + NAD+ <=> Acetyl-CoA + NADH + H+ (R00228, EC 1.2.1.10). Catalysed by acetaldehyde dehydrogenase (acetylating): adhE_1 (A21D_00370); acetaldehyde dehydrogenase / alcohol dehydrogenase: adhE_2 (A21D_02890).
* Acetaldehyde <=> Acetate. Acetaldehyde + NAD+ + H2O <=> Acetate + NADH + H+ (R00710, EC 1.2.1.3). Catalysed by aldehyde dehydrogenase (NAD+): betB (A21D_00382), aldA (A21D_01573), A21D_02305, alkH (A21D_03302).
* Acetaldehyde <=> Acetate. Acetaldehyde + NADP+ + H2O <=> Acetate + NADPH + H+ (R00711, EC 1.2.1.-). Catalysed by aldehyde dehydrogenase: acoD (A21D_00195).
* Ethanol <=> Acetaldehyde. Ethanol + NAD+ <=> Acetaldehyde + NADH + H+ (R00754, EC 1.1.1.1). Catalysed by acetaldehyde dehydrogenase / alcohol dehydrogenase: adhE_2; alcohol dehydrogenase, propanol-preferring: adhA (A21D_03031); alcohol dehydrogenase: mdh_1 (A21D_01911).
* (R)-S-Lactoylglutathione => (R)-Lactate. (R)-S-Lactoylglutathione + H2O <=> Glutathione + (R)-Lactate (R01736, EC 3.1.2.6). Catalysed by hydroxyacylglutathione hydrolase: A21D_03240.
* Methylglyoxal <=> (S)-Lactaldehyde. (S)-Lactaldehyde + NADP+ <=> Methylglyoxal + NADPH + H+ (R02260, EC 1.1.1.283). Catalysed by methylglyoxal/glyoxal reductase: yvgN (A21D_02538).

## Modules complete in this genome
* Phosphate acetyltransferase-acetate kinase pathway, acetyl-CoA => acetate (M00579)
* Pyruvate oxidation, pyruvate => acetyl-CoA (M00307)
